MapMan bin: Coenzyme metabolism > chlorophyll metabolism > chlorophyll catabolism > 7-hydroxymethyl chlorophyll(ide) a reductase (HCAR)
Species: Oryza alta
Database: MapMan bin assignment (PLAZA 5.0)
Identifier: 7.13.2.3
Parent bin: Coenzyme metabolism > chlorophyll metabolism > chlorophyll catabolism

Genes assigned to this bin (2):
- GWHGAZTO028944
- GWHGAZTO078571
